Selenocompound metabolism - Pseudoduganella lutea
KEGG pathway plue00450
Organism: Pseudoduganella lutea (Prokaryotes > Bacteria > Betaproteobacteria > Pseudoduganella)
The steps and any description are KEGG's general ones. This genome's genes are matched to them by orthology.
Only part of this genome's gene assignments is listed here.
Class: Metabolism > Metabolism of other amino acids

## Reactions
* Hydrogen selenide => Selenophosphoric acid. ATP + Hydrogen selenide + H2O <=> AMP + Selenophosphoric acid + Orthophosphate (R03595, EC 2.7.9.3). Catalysed by selenide, water dikinase: selD (EWM63_02785).
* L-Seryl-tRNA(Sec) + Selenophosphoric acid => L-Selenocysteinyl-tRNA(Sec). L-Seryl-tRNA(Sec) + Selenophosphoric acid <=> L-Selenocysteinyl-tRNA(Sec) + Orthophosphate (R08219, EC 2.9.1.1). Catalysed by L-seryl-tRNA(Ser) seleniumtransferase: EWM63_31075.
* Selenate => Adenylyl selenate. ATP + Selenate <=> Diphosphate + Adenylyl selenate (R04929, EC 2.7.7.4). Catalysed by sulfate adenylyltransferase subunit 2: cysD (EWM63_05340).
* Selenohomocysteine => L-Selenomethionine. Selenohomocysteine + 5-Methyltetrahydropteroyltri-L-glutamate <=> L-Selenomethionine + Tetrahydropteroyltri-L-glutamate (R09365, EC 2.1.1.13, 2.1.1.14). Catalysed by 5-methyltetrahydrofolate--homocysteine methyltransferase: metH (EWM63_08895); 5-methyltetrahydropteroyltriglutamate--homocysteine methyltransferase: metE (EWM63_12250).
